(R,R)-butane-2,3-diol biosynthesis in Acetobacter oryzoeni

Class: Polyol metabolism. Proteins placed by automatic annotation (unreviewed entries).

Sub-pathway: (R,R)-butane-2,3-diol from pyruvate
Step 2 of 3: acetolactate decarboxylase (EC 4.1.1.5). Genes: budA (EOV40_001915, A0A5B9GH89)
  (2S)-2-acetolactate + H(+) = (R)-acetoin + CO2 [RHEA:21580]
